Organism: Acinetobacter dispersus. Proteins placed by automatic annotation (unreviewed entries).

Sub-pathway: adenosylcobalamin from cob(II)yrinate a,c-diamide
Step 2 of 7: corrinoid adenosyltransferase (EC 2.5.1.17). Genes: F904_03802 (N9L191)
  2 cob(II)alamin + reduced [electron-transfer flavoprotein] + 2 ATP = 2 adenosylcob(III)alamin + 2 triphosphate + oxidized [electron-transfer flavoprotein] + 3 H(+) [RHEA:28671]
  2 cob(II)yrinate a,c diamide + reduced [electron-transfer flavoprotein] + 2 ATP = 2 adenosylcob(III)yrinate a,c-diamide + 2 triphosphate + oxidized [electron-transfer flavoprotein] + 3 H(+) [RHEA:11528]
Step 5 of 7: adenosylcobinamide-phosphate guanylyltransferase (EC 2.7.7.62); adenosylcobinamide kinase (EC 2.7.1.156). Genes: F904_02152 (N9MQJ5)
  adenosylcob(III)inamide phosphate + GTP + H(+) = adenosylcob(III)inamide-GDP + diphosphate [RHEA:22712]
  adenosylcob(III)inamide + GTP = adenosylcob(III)inamide phosphate + GDP + H(+) [RHEA:15765]
  adenosylcob(III)inamide + ATP = adenosylcob(III)inamide phosphate + ADP + H(+) [RHEA:15769]
Step 7 of 7: adenosylcobinamide-GDP ribazoletransferase (EC 2.7.8.26). Genes: cobS (F904_02148, N9MG50)
  alpha-ribazole + adenosylcob(III)inamide-GDP = adenosylcob(III)alamin + GMP + H(+) [RHEA:16049]
  alpha-ribazole 5'-phosphate + adenosylcob(III)inamide-GDP = adenosylcob(III)alamin 5'-phosphate + GMP + H(+) [RHEA:23560]

Sub-pathway: precorrin-2 from uroporphyrinogen III
Step 1 of 1: uroporphyrinogen-III C-methyltransferase (EC 2.1.1.107); precorrin-2 dehydrogenase (EC 1.3.1.76); sirohydrochlorin ferrochelatase (EC 4.99.1.4). Genes: cysG (F904_03610, N9L0M9)
  uroporphyrinogen III + 2 S-adenosyl-L-methionine = precorrin-2 + 2 S-adenosyl-L-homocysteine + H(+) [RHEA:32459]
  precorrin-2 + NAD(+) = sirohydrochlorin + NADH + 2 H(+) [RHEA:15613]
  siroheme + 2 H(+) = sirohydrochlorin + Fe(2+) [RHEA:24360]

Pathway: adenosylcobalamin biosynthesis (cofactor biosynthesis) in Acinetobacter dispersus.
